Organism: Malurus elegans. Proteins placed by automatic annotation (unreviewed entries).

Member: carnitine O-palmitoyltransferase (EC 2.3.1.21). Genes: Cpt1a (MALELE_R07526, A0A7K6H8Z7)
  (R)-carnitine + hexadecanoyl-CoA = O-hexadecanoyl-(R)-carnitine + CoA [RHEA:12661]
Member: carnitine O-palmitoyltransferase (EC 2.3.1.21); carnitine O-octanoyltransferase (EC 2.3.1.137). Genes: Cpt2 (MALELE_R00164, A0A7K6G9Y5)
  (R)-carnitine + hexadecanoyl-CoA = O-hexadecanoyl-(R)-carnitine + CoA [RHEA:12661]
  octanoyl-CoA + (R)-carnitine = O-octanoyl-(R)-carnitine + CoA [RHEA:17177]
  4,8-dimethylnonanoyl-CoA + (R)-carnitine = O-4,8-dimethylnonanoyl-(R)-carnitine + CoA [RHEA:44860]
  (5Z)-tetradecenoyl-CoA + (R)-carnitine = O-(5Z)-tetradecenoyl-(R)-carnitine + CoA [RHEA:44852]
  (9Z)-tetradecenoyl-CoA + (R)-carnitine = O-(9Z)-tetradecenoyl-(R)-carnitine + CoA [RHEA:44848]
  (R)-carnitine + (9Z)-octadecenoyl-CoA = O-(9Z)-octadecenoyl-(R)-carnitine + CoA [RHEA:44856]
  decanoyl-CoA + (R)-carnitine = O-decanoyl-(R)-carnitine + CoA [RHEA:44828]
  (R)-carnitine + octadecanoyl-CoA = O-octadecanoyl-(R)-carnitine + CoA [RHEA:44840]
  eicosanoyl-CoA + (R)-carnitine = O-eicosanoyl-(R)-carnitine + CoA [RHEA:44844]
  dodecanoyl-CoA + (R)-carnitine = O-dodecanoyl-R-carnitine + CoA [RHEA:40279]
  tetradecanoyl-CoA + (R)-carnitine = O-tetradecanoyl-(R)-carnitine + CoA [RHEA:44832]
Member: carnitine O-octanoyltransferase (EC 2.3.1.137). Genes: Crot (MALELE_R10448, A0A7K6G760)
  octanoyl-CoA + (R)-carnitine = O-octanoyl-(R)-carnitine + CoA [RHEA:17177]
  4,8-dimethylnonanoyl-CoA + (R)-carnitine = O-4,8-dimethylnonanoyl-(R)-carnitine + CoA [RHEA:44860]
Other members. Genes: Hsd17b4 (MALELE_R14374, A0A7K6GY12)

Pathway: fatty acid beta-oxidation (lipid metabolism) in Malurus elegans.
